L-ascorbate biosynthesis in Amazonocrinis nigriterrae CENA67

Class: Cofactor biosynthesis. Proteins placed by automatic annotation (unreviewed entries).

Other members. Genes: I8748_33855 (A0A8J7I1C4)
